Path2Models BMID000000140988: Steroid hormone biosynthesis
Organism: Postia placenta (strain ATCC 44394 / Madison 698-R)
4 reactions and 1 gene.
The model assigns no subsystems; reactions are grouped by the KEGG pathway of their KEGG reaction, so a group may be only a fragment of its pathway. Arrows are two-way because the pipeline did not curate directions.

- H(+) + NADH(2-) + estrone <=> 17beta-estradiol + NAD(+) in the intracellular. Estradiol-17beta:NAD+ 17-oxidoreductase (EC 1.1.1.51, 1.1.1.62), encoded by POSPLDRAFT_27471.
- H(+) + estrone + NADPH <=> 17beta-estradiol + NADP(+) in the intracellular. Estradiol-17beta:NADP+ 17-oxidoreductase (EC 1.1.1.51, 1.1.1.62), encoded by POSPLDRAFT_27471.
- H(+) + 16alpha-hydroxyestrone + NADPH <=> estriol + NADP(+) in the intracellular. Estriol:NADP+ 17-oxidoreductase (EC 1.1.1.62), encoded by POSPLDRAFT_27471.
- H(+) + NADH(2-) + 16alpha-hydroxyestrone <=> estriol + NAD(+) in the intracellular. Estriol:NAD+ 17-oxidoreductase (EC 1.1.1.62), encoded by POSPLDRAFT_27471.